Arginine and proline metabolism in unclassified Parabacteroides (metagenomic species pangenome msp_0156)
Subsystem of Gut microbiome atlas model msp_0156, a genome-scale metabolic model of unclassified Parabacteroides (metagenomic species pangenome msp_0156). It holds 28 reactions.
The model file names no subsystems; reactions are grouped by the subsystem or pathway that their identifiers have in BiGG, VMH, KEGG or MetaCyc, so a group may be only a fragment of its pathway.

1. L-Arginine amidinohydrolase (rxn00394), EC 3.5.3.1
   H2O + L-Arginine => Ornithine + Urea  (cytosol)

2. L-Ornithine:2-oxo-acid aminotransferase (rxn00467), EC 2.6.1.13
   2-Oxoglutarate + Ornithine <=> L-Glutamate + L-Glutamate5-semialdehyde  (cytosol)

3. ATP:L-glutamate 5-phosphotransferase (rxn00179), EC 2.7.2.11
   ATP + L-Glutamate + H+ <=> ADP + L-Glutamyl 5-phosphate  (cytosol)

4. L-Glutamate-5-semialdehyde:NADP+ 5-oxidoreductase (phosphorylationg) (rxn02373), EC 1.2.1.41
   NADP + Phosphate + L-Glutamate5-semialdehyde <=> NADPH + L-Glutamyl 5-phosphate  (cytosol)

5. putrescine:2-oxoglutarate aminotransferase (rxn00856), EC 2.6.1.29, 2.6.1.82
   2-Oxoglutarate + Putrescine <=> L-Glutamate + 4-Aminobutanal  (cytosol)

6. N2-Acetyl-L-ornithine:2-oxoglutarate aminotransferase (rxn01637), EC 2.6.1.11
   2-Oxoglutarate + N-Acetylornithine <=> L-Glutamate + 2-Acetamido-5-oxopentanoate  (cytosol)

7. N-Acetyl-L-glutamate-5-semialdehyde:NADP+ 5-oxidoreductase (rxn02465), EC 1.2.1.38
   NADP + Phosphate + 2-Acetamido-5-oxopentanoate <=> NADPH + n-acetylglutamyl-phosphate  (cytosol)

8. ATP:N-acetyl-L-glutamate 5-phosphotransferase (rxn01917), EC 2.7.2.8
   ATP + H+ + N-Acetyl-L-glutamate <=> ADP + n-acetylglutamyl-phosphate  (cytosol)

9. L-Glutamate 5-semialdehyde:NAD+ oxidoreductase (rxn00183), EC 1.5.1.12
   H2O + NAD + L-Glutamate5-semialdehyde => NADH + L-Glutamate + 2 H+  (cytosol)

10. L-Ornithine ammonia-lyase(cyclizing) (rxn00471), EC 4.3.1.12
   Ornithine => NH3 + H+ + L-Proline  (cytosol)

11. L-Proline:NAD+ 5-oxidoreductase (rxn00929), EC 1.5.1.2
   NAD + L-Proline <=> NADH + H+ + 1-Pyrroline-5-carboxylate  (cytosol)

12. L-Proline:NADP+ 5-oxidoreductase (rxn00931), EC 1.5.1.2
   NADP + L-Proline <=> NADPH + H+ + 1-Pyrroline-5-carboxylate  (cytosol)

13. Carbamoyl-phosphate:L-ornithine carbamoyltransferase (rxn01019), EC 2.1.3.3
   Ornithine + Carbamoylphosphate => Phosphate + 2 H+ + Citrulline  (cytosol)

14. L-Arginine carboxy-lyase (rxn00405), EC 4.1.1.19
   L-Arginine + H+ => CO2 + Agmatine  (cytosol)

15. Agmatine amidinohydrolase (rxn00858), EC 3.5.3.11
   H2O + Agmatine => Urea + Putrescine  (cytosol)

16. Acetyl-CoA:alkane-alpha,omega-diamine N-acetyltransferase (rxn00855), EC 2.3.1.57
   Acetyl-CoA + Putrescine => CoA + H+ + N-Acetylputrescine  (cytosol)

17. Agmatine iminohydrolase (rxn01029), EC 3.5.3.12
   H2O + Agmatine => NH3 + N-Carbamoylputrescine  (cytosol)

18. N-Carbamoylputrescine amidohydrolase (rxn00853), EC 3.5.1.53
   H2O + 2 H+ + N-Carbamoylputrescine => CO2 + NH3 + Putrescine  (cytosol)

19. N2-Acetyl-L-ornithine amidohydrolase (rxn00469), EC 3.5.1.14, 3.5.1.16
   H2O + N-Acetylornithine => Acetate + Ornithine  (cytosol)

20. alpha-Aminobutyryl histidine hydrolase (rxn01464), EC 3.4.13.3
   H2O + Homocarnosine <=> L-Histidine + GABA  (cytosol)

21. Creatinine iminohydrolase (rxn02090), EC 3.5.4.21
   H2O + H+ + Creatinine => NH3 + N-Methylhydantoin  (cytosol)

22. trans-4-Hydroxy-L-proline:NAD+ 5-oxidoreductase (rxn02356), EC 1.5.1.2, 1.5.1.12
   NAD + trans-4-Hydroxy-L-proline <=> NADH + H+ + 3-Hydroxy-L-1-pyrroline-5-carboxylate  (cytosol)

23. trans-4-Hydroxy-L-proline:NADP+ 5-oxidoreductase (rxn02358), EC 1.5.1.2, 1.5.1.12
   NADP + trans-4-Hydroxy-L-proline <=> NADPH + H+ + 3-Hydroxy-L-1-pyrroline-5-carboxylate  (cytosol)

24. L-erythro-4-Hydroxyglutamate:NAD+ oxidoreductase (rxn03424), EC 1.5.1.12, 1.5.99.8
   H2O + NAD + L-4-Hydroxyglutamatesemialdehyde => NADH + 2 H+ + 4-Hydroxy-L-glutamate  (cytosol)

25. L-1-Pyrroline-3-hydroxy-5-carboxylate:NAD+ oxidoreductase (rxn03071), EC 1.5.1.12
   NADH + H+ + 4-Hydroxy-L-glutamate => 2 H2O + NAD + 3-Hydroxy-L-1-pyrroline-5-carboxylate  (cytosol)

26. L-1-Pyrroline-3-hydroxy-5-carboxylate:NADP+ oxidoreductase (rxn03072), EC 1.5.1.12
   NADPH + H+ + 4-Hydroxy-L-glutamate => 2 H2O + NADP + 3-Hydroxy-L-1-pyrroline-5-carboxylate  (cytosol)

27. carbamoyl-phosphate:N2-acetyl-L-ornithine carbamoyltransferase (rxn05012), EC 2.1.3.9
   Carbamoylphosphate + N-Acetylornithine => Phosphate + 2 H+ + N-Acetyl-L-citrulline  (cytosol)

28. carbamoyl-phosphate:N2-succinyl-L-ornithine carbamoyltransferase (rxn14372), EC 2.1.3.11
   Carbamoylphosphate + N2-Succinyl-L-ornithine <=> Phosphate + N-Succinyl-L-citrulline  (cytosol)